One subsystem of EMBL GEMs Desulfovibrio dechloracetivorans BerOc1, a genome-scale metabolic model of Desulfovibrio dechloracetivorans BerOc1: 10 reactions and 14 genes.
The model file names no subsystems; reactions are grouped by the subsystem or pathway that their identifiers have in BiGG, VMH, KEGG or MetaCyc, so a group may be only a fragment of its pathway.

- 2 Fe3+ [extracellular space] + Ubiquinol [cytosol] => 2 Fe2+ [extracellular space] + 2 H+ [extracellular space] + Ubiquinone [cytosol]. Quinon:iron(III) oxidoreductase, no gene assigned.
- 2 Flavodoxin reduced + H+ + NADH + 2 NADP+ <=> 2 Flavodoxin semi oxidized + NAD+ + 2 NADPH in the cytosol. Flavodoxin : nadp reductase, no gene assigned.
- 3 H+ [cytosol] + NADH [cytosol] + Ubiquinone [cytosol] => NAD+ [cytosol] + 2 H+ [extracellular space] + Ubiquinol [cytosol]. NADH dehydrogenase, encoded by WP_071546311.1.
- FADH2 + Ubiquinone => FAD + Ubiquinol in the cytosol. Succinate dehydrogenase cytochrome b, encoded by WP_084641789.1.
- 4 H+ [cytosol] + 0.5 O2 [cytosol] + 2 Ferrocytochrome C [cytosol] => H2O [cytosol] + 2 H+ [periplasm] + 2 Ferricytochrome c [cytosol]. Cytochrome-c oxidase (2 protons translocated) periplasm (EC 1.9.3.1), encoded by WP_071546189.1 and WP_071546190.1 and WP_071546191.1 and WP_071546192.1.
- Ferrocytochrome c C42H53FeN8O6S2 + Ferricytochrome c <=> Ferricytochrome b + Ferrocytochrome C in the cytosol. Cytochrome b Cytochrome c electron transfer, no gene assigned.
- Menaquinol 8 [cytosol] + 2 Ferricytochrome b [cytosol] => Menaquinone 8 [cytosol] + 2 H+ [periplasm] + 2 Ferrocytochrome c C42H53FeN8O6S2 [cytosol]. Cytochrome b Menaquinone oxidoreductase, encoded by WP_084641566.1.
- 3 H+ [cytosol] + Menaquinone 8 [cytosol] + Formate [periplasm] => Menaquinol 8 [cytosol] + CO2 [periplasm] + 2 H+ [periplasm]. Formate Dehydrogenase (menaquinone-8) (periplasm) 2 protons (EC 1.2.2.1), encoded by WP_071544729.1 and WP_071546204.1 and WP_071546240.1 and WP_084641528.1.
- NADH + 2 Rubredoxin oxidized => H+ + NAD+ + 2 Rubredoxin reduced in the cytosol. Rubredoxin oxidoreductase, encoded by WP_071544194.1 and WP_071544910.1.
- 4 H+ + O2 + 4 Rubredoxin reduced => 2 H2O + 4 Rubredoxin oxidized in the cytosol. Rubredoxin oxygen reductase, encoded by WP_071544194.1 and WP_071544933.1.

Subsystem: Energy Metabolism